Glycerolipid metabolism in Brucella suis biovar 1 (strain 1330)
Subsystem of Path2Models BMID000000140790, a genome-scale metabolic model of Brucella suis biovar 1 (strain 1330). It holds 7 reactions and 11 genes.
The model assigns no subsystems; reactions are grouped by the KEGG pathway of their KEGG reaction, so a group may be only a fragment of its pathway. Arrows are two-way because the pipeline did not curate directions.

reaction | equation | compartment | EC | gene rule | PMID
D-Glyceraldehyde:NAD+ oxidoreductase | H2O + D-glyceraldehyde + NAD(+) <-> 2 H(+) + NADH(2-) + D-glycerate | intracellular | 1.2.1.3 | adh or BR_RS00965 or BR_RS13190 or amaB or BR_RS14800 | -
acyl-CoA:1-acyl-sn-glycerol-3-phosphate 2-O-acyltransferase | a 1,2-diacylglycerol-3-phosphate + CoA <-> 1-acyl-sn-glycerol 3-phosphate + acyl-CoA | intracellular | 2.3.1.51 | BR_RS09185 or olsA | -
acyl-CoA:sn-glycerol-3-phosphate 1-O-acyltransferase | CoA + 1-acyl-sn-glycerol 3-phosphate <-> acyl-CoA + sn-glycerol 3-phosphate(2-) | intracellular | 2.3.1.15 | plsX or plsY | -
ATP:glycerol 3-phosphotransferase | H(+) + sn-glycerol 3-phosphate(2-) + ADP <-> ATP + alditol | intracellular | 2.7.1.30 | glpK | -
sn-glycerol-3-phosphate phosphohydrolase | H2O + sn-glycerol 3-phosphate(2-) <-> alditol + phosphate | intracellular | 3.1.3.21 | glpK | -
ATP:1,2-diacylglycerol 3-phosphotransferase | H(+) + a 1,2-diacylglycerol-3-phosphate + ADP <-> ATP + 1,2-diacyl-sn-glycerol | intracellular | 2.7.1.107 | BR_RS04690 | -
1,2-diacyl-sn-glycerol 3-phosphate phosphohydrolase | 1,2-diacyl-sn-glycerol + phosphate <-> a 1,2-diacylglycerol-3-phosphate + H2O | intracellular | 3.1.3.4, 3.1.3.81 | BR_RS04690 | -

Genes: BR_RS09185, olsA, plsX, plsY, glpK, adh, BR_RS00965, BR_RS13190, amaB, BR_RS14800, BR_RS04690